A KEGG organism pathway
Organism: Acetobacter pomorum (Prokaryotes > Bacteria > Alphaproteobacteria > Acetobacter)
Genes are placed on KEGG's reference pathway by orthology. The organism may not use every step.
Only part of this genome's gene assignments is listed here.

Reaction sequence 1
(1) L-Glutamate => N-Acetyl-L-glutamate. Acetyl-CoA + L-Glutamate <=> CoA + N-Acetyl-L-glutamate (R00259, EC 2.3.1.1). Catalysed by glutamate N-acetyltransferase / amino-acid N-acetyltransferase: CPF11_07640.
(2) N-Acetyl-L-glutamate => N-Acetyl-L-glutamate 5-phosphate. ATP + N-Acetyl-L-glutamate <=> ADP + N-Acetyl-L-glutamate 5-phosphate (R02649, EC 2.7.2.8). Catalysed by acetylglutamate kinase: argB (CPF11_04115).
(3) N-Acetyl-L-glutamate 5-phosphate => N-Acetyl-L-glutamate 5-semialdehyde. N-Acetyl-L-glutamate 5-semialdehyde + Orthophosphate + NADP+ <=> N-Acetyl-L-glutamate 5-phosphate + NADPH + H+ (R03443, EC 1.2.1.38). Catalysed by N-acetyl-gamma-glutamyl-phosphate reductase: argC (CPF11_05670).
(4) N-Acetyl-L-glutamate 5-semialdehyde => N-Acetylornithine. N-Acetylornithine + 2-Oxoglutarate <=> N-Acetyl-L-glutamate 5-semialdehyde + L-Glutamate (R02283, EC 2.6.1.11). Catalysed by acetylornithine/N-succinyldiaminopimelate aminotransferase: CPF11_03815.
(5) N-Acetylornithine => L-Ornithine. N-Acetylornithine + H2O <=> Acetate + L-Ornithine (R00669, EC 3.5.1.16). Catalysed by acetylornithine deacetylase: argE (CPF11_13725). Alternatively: N-Acetylornithine + L-Glutamate <=> L-Ornithine + N-Acetyl-L-glutamate (R02282, EC 2.3.1.35). Catalysed by glutamate N-acetyltransferase / amino-acid N-acetyltransferase: CPF11_07640.

Reaction sequence 2
(1) Carbamoyl phosphate + L-Ornithine => L-Citrulline. Carbamoyl phosphate + L-Ornithine <=> Orthophosphate + L-Citrulline (R01398, EC 2.1.3.3). Catalysed by ornithine carbamoyltransferase: argF (CPF11_03820).
(2) L-Citrulline + L-Aspartate => N-(L-Arginino)succinate. ATP + L-Citrulline + L-Aspartate <=> AMP + Diphosphate + N-(L-Arginino)succinate (R01954, EC 6.3.4.5). Catalysed by argininosuccinate synthase: CPF11_12675.
(3) N-(L-Arginino)succinate => L-Arginine + Fumarate. N-(L-Arginino)succinate <=> Fumarate + L-Arginine (R01086, EC 4.3.2.1). Catalysed by argininosuccinate lyase: argH (CPF11_03110).

Reaction sequence 3 (genes listed for only part of it)
(1) Ammonia => L-Glutamine. ATP + L-Glutamate + Ammonia <=> ADP + Orthophosphate + L-Glutamine (R00253, EC 6.3.1.2). Catalysed by glutamine synthetase: glnA (CPF11_04300).
(2) L-Glutamine => Carbamoyl phosphate. 2 ATP + L-Glutamine + HCO3- + H2O <=> 2 ADP + Orthophosphate + L-Glutamate + Carbamoyl phosphate (R00575, EC 6.3.5.5). Catalysed by carbamoyl-phosphate synthase large subunit: CPF11_02495; carbamoyl-phosphate synthase small subunit: CPF11_02490.
(3) Carbamoyl phosphate => L-Citrulline. Reaction R01398 (argF), as in step 1 of reaction sequence 2.
(4) L-Citrulline => N-(L-Arginino)succinate. Reaction R01954 (CPF11_12675), as in step 2 of reaction sequence 2.
(5) N-(L-Arginino)succinate => L-Arginine. Reaction R01086 (argH), as in step 3 of reaction sequence 2.
(6) L-Arginine => CO2 + Ammonia. Reaction R13308.

Further reactions
  N-Acetyl-L-citrulline => L-Citrulline. N-Acetyl-L-citrulline + H2O <=> Acetate + L-Citrulline (R09107, EC 3.5.1.16). Catalysed by acetylornithine deacetylase: argE.
  L-Arginine => L-Ornithine + Urea. L-Arginine + H2O <=> L-Ornithine + Urea (R00551, EC 3.5.3.1). Catalysed by arginase: CPF11_09000.
  L-Glutamine => Ammonia. L-Glutamine + H2O <=> L-Glutamate + Ammonia (R00256, EC 3.5.1.2, 6.3.5.5). Catalysed by carbamoyl-phosphate synthase large subunit: CPF11_02495; carbamoyl-phosphate synthase small subunit: CPF11_02490; phosphoribosylformylglycinamidine synthase subunit PurQ / glutaminase: CPF11_01420.
  Urea <=> Urea-1-carboxylate. ATP + Urea + HCO3- <=> ADP + Orthophosphate + Urea-1-carboxylate (R00774, EC 6.3.4.6). Catalysed by urea/guanidine carboxylase: CPF11_00705.
  Urea-1-carboxylate => CO2. Urea-1-carboxylate + H2O <=> 2 CO2 + 2 Ammonia (R00005, EC 3.5.1.54). Catalysed by allophanate hydrolase: atzF (CPF11_00700).
  Urea => Ammonia + HCO3-. Urea + 2 H2O <=> HCO3- + 2 Ammonia (R13420, EC 3.5.1.5). Catalysed by urease subunit alpha: ureC (CPF11_08920); urease subunit beta: CPF11_08915; urease subunit gamma: CPF11_08910.
  2-Oxoglutarate => L-Glutamate. L-Aspartate + 2-Oxoglutarate <=> Oxaloacetate + L-Glutamate (R00355, EC 2.6.1.1). Catalysed by aspartate aminotransferase: CPF11_10445, CPF11_10450.

This pathway is Arginine biosynthesis - Acetobacter pomorum.
KEGG pathway apom00220
Class: Metabolism > Amino acid metabolism

Modules complete in this genome
  Ornithine biosynthesis, glutamate => ornithine (M00028)
  Arginine biosynthesis, ornithine => arginine (M00844)
